Tryptophan metabolism - Blastomyces gilchristii
KEGG pathway bgh00380
Organism: Blastomyces gilchristii (Eukaryotes > Fungi > Ascomycetes > Eurotiomycetes)
Genes are placed on KEGG's reference pathway by orthology. The organism may not use every step.
Class: Metabolism > Amino acid metabolism

Tryptophan metabolism, tryptophan => kynurenine => 2-aminomuconate (module M00038, partly present)
1) L-Tryptophan => L-Formylkynurenine. L-Tryptophan + Oxygen <=> L-Formylkynurenine (R00678, EC 1.13.11.52). Catalysed by indoleamine 2,3-dioxygenase: BDBG_04038, BDBG_06623.
2) L-Formylkynurenine => L-Kynurenine. Reaction R01959. No gene is listed for this step.
3) L-Kynurenine => 3-Hydroxy-L-kynurenine. L-Kynurenine + Oxygen + NADPH + H+ <=> 3-Hydroxy-L-kynurenine + NADP+ + H2O (R01960, EC 1.14.13.9). Catalysed by kynurenine 3-monooxygenase: BDBG_09356.
4) 3-Hydroxy-L-kynurenine => 3-Hydroxyanthranilate. 3-Hydroxy-L-kynurenine + H2O <=> 3-Hydroxyanthranilate + L-Alanine (R02668, EC 3.7.1.3). Catalysed by kynureninase: BDBG_07082.
5) 3-Hydroxyanthranilate => 2-Amino-3-carboxymuconate semialdehyde. 3-Hydroxyanthranilate + Oxygen <=> 2-Amino-3-carboxymuconate semialdehyde (R02665, EC 1.13.11.6). Catalysed by 3-hydroxyanthranilate 3,4-dioxygenase: BDBG_04265.
6) 2-Amino-3-carboxymuconate semialdehyde => 2-Aminomuconate semialdehyde. Reaction R04323. No gene is listed for this step.
7) 2-Aminomuconate semialdehyde => 2-Aminomuconate. Reaction R03889. No gene is listed for this step.

Further reactions
5-Hydroxy-L-tryptophan => Serotonin. 5-Hydroxy-L-tryptophan <=> Serotonin + CO2 (R02701, EC 4.1.1.28). Catalysed by aromatic-L-amino-acid/L-tryptophan decarboxylase: BDBG_08682.
L-Tryptophan => Tryptamine. L-Tryptophan <=> Tryptamine + CO2 (R00685, EC 4.1.1.105, 4.1.1.28). Catalysed by aromatic-L-amino-acid/L-tryptophan decarboxylase: BDBG_08682.
3-Hydroxyanthranilate => Cinnavalininate. 2 3-Hydroxyanthranilate + 4 Oxygen <=> Cinnavalininate + 2 Superoxide + 2 Hydrogen peroxide + 2 H+ (R02670, EC 1.11.1.6). Catalysed by catalase: BDBG_05307, BDBG_07107, BDBG_08680.
Indole-3-acetaldehyde => Indole-3-acetate. Indole-3-acetaldehyde + NAD+ + H2O <=> Indole-3-acetate + NADH + H+ (R02678, EC 1.2.1.3). Catalysed by aldehyde dehydrogenase (NAD+): BDBG_00510, BDBG_01644.
(Indol-3-yl)acetamide => Indole-3-acetate. (Indol-3-yl)acetamide + H2O <=> Indole-3-acetate + Ammonia (R03096, EC 3.5.1.4). Catalysed by amidase: BDBG_02145, BDBG_02724, BDBG_03036, BDBG_03399, BDBG_06068, BDBG_07941, BDBG_09394, BDBG_17242.
L-Tryptophan => Indolepyruvate. L-Tryptophan + 2-Oxoglutarate <=> Indolepyruvate + L-Glutamate (R00684, EC 2.6.1.27). Catalysed by tryptophan aminotransferase: BDBG_16211.
3-Indoleacetonitrile => Indole-3-acetate. 3-Indoleacetonitrile + 2 H2O <=> Indole-3-acetate + Ammonia (R03093, EC 3.5.5.1). Catalysed by nitrilase: BDBG_05236.
L-Formylkynurenine => Formylanthranilate. L-Formylkynurenine + H2O <=> Formylanthranilate + L-Alanine (R03936, EC 3.7.1.3). Catalysed by kynureninase: BDBG_07082.
L-Kynurenine => Anthranilate. L-Kynurenine + H2O <=> Anthranilate + L-Alanine (R00987, EC 3.7.1.3). Catalysed by kynureninase: BDBG_07082.
L-Kynurenine => 4-(2-Aminophenyl)-2,4-dioxobutanoate. L-Kynurenine + 2-Oxoglutarate <=> 4-(2-Aminophenyl)-2,4-dioxobutanoate + L-Glutamate (R01956, EC 2.6.1.7). Catalysed by kynurenine/2-aminoadipate aminotransferase: BDBG_16210; kynurenine aminotransferase: BDBG_03495.
3-Hydroxy-L-kynurenine => 4-(2-Amino-3-hydroxyphenyl)-2,4-dioxobutanoate. 3-Hydroxy-L-kynurenine + 2-Oxoglutarate <=> 4-(2-Amino-3-hydroxyphenyl)-2,4-dioxobutanoate + L-Glutamate (R04171, EC 2.6.1.7). Catalysed by kynurenine/2-aminoadipate aminotransferase: BDBG_16210; kynurenine aminotransferase: BDBG_03495.
2-Oxoadipate => Glutaryl-CoA. 2-Oxoadipate + CoA + NAD+ <=> Glutaryl-CoA + CO2 + NADH + H+ (R01933, EC 1.2.1.-). Catalysed by dihydrolipoyl dehydrogenase: BDBG_05112; 2-oxoglutarate dehydrogenase E2 component (dihydrolipoamide succinyltransferase): BDBG_05059.
Glutaryl-CoA => Crotonoyl-CoA. Glutaryl-CoA + Electron-transferring flavoprotein <=> Crotonoyl-CoA + Reduced electron-transferring flavoprotein + CO2 (R02488, EC 1.3.8.6). Catalysed by glutaryl-CoA dehydrogenase: BDBG_16923.
Crotonoyl-CoA => (S)-3-Hydroxybutanoyl-CoA. (S)-3-Hydroxybutanoyl-CoA <=> Crotonoyl-CoA + H2O (R03026, EC 4.2.1.17). Catalysed by enoyl-CoA hydratase: BDBG_07115.
Acetoacetyl-CoA => Acetyl-CoA. 2 Acetyl-CoA <=> CoA + Acetoacetyl-CoA (R00238, EC 2.3.1.9). Catalysed by acetyl-CoA C-acetyltransferase: BDBG_00986, BDBG_05788.
5-Hydroxy-L-tryptophan => 5-Hydroxyindolepyruvate. 5-Hydroxy-L-tryptophan + 2-Oxoglutarate <=> 5-Hydroxyindolepyruvate + L-Glutamate (R02700, EC 2.6.1.27). Catalysed by tryptophan aminotransferase: BDBG_16211.
5-Hydroxy-L-tryptophan => 5-Hydroxy-N-formylkynurenine. 5-Hydroxy-L-tryptophan + Oxygen <=> 5-Hydroxy-N-formylkynurenine (R02702, EC 1.13.11.52). Catalysed by indoleamine 2,3-dioxygenase: BDBG_04038, BDBG_06623.
5-Hydroxykynurenine => 5-Hydroxykynurenamine. 5-Hydroxykynurenamine + CO2 <=> 5-Hydroxykynurenine (R04909, EC 4.1.1.28). Catalysed by aromatic-L-amino-acid/L-tryptophan decarboxylase: BDBG_08682.
5-Hydroxyindoleacetaldehyde => 5-Hydroxyindoleacetate. 5-Hydroxyindoleacetaldehyde + NAD+ + H2O <=> 5-Hydroxyindoleacetate + H+ + NADH (R04903, EC 1.2.1.3). Catalysed by aldehyde dehydrogenase (NAD+): BDBG_00510, BDBG_01644.
Serotonin => Formyl-5-hydroxykynurenamine. Serotonin + Oxygen <=> Formyl-5-hydroxykynurenamine (R02909, EC 1.13.11.52). Catalysed by indoleamine 2,3-dioxygenase: BDBG_04038, BDBG_06623.
Melatonin => Formyl-N-acetyl-5-methoxykynurenamine. Melatonin + Oxygen <=> Formyl-N-acetyl-5-methoxykynurenamine (R03628, EC 1.13.11.52). Catalysed by indoleamine 2,3-dioxygenase: BDBG_04038, BDBG_06623.

Other genes on the map
BDBG_04597: aromatic amino acid aminotransferase I [K00838; EC 2.6.1.57, 2.6.1.39, 2.6.1.27, 2.6.1.5]
